Organism: Solanum lycopersicum
Source: MapMan bin assignment (PLAZA 5.0)

Genes assigned to this bin (3):
- MKS2 (methylketone synthase IIa)
- MKS2b (methylketone synthase IIb)
- MKS2c (methylketone synthase IIc)

MapMan bin: Lipid metabolism > lipid degradation > fatty acid degradation > auxiliary degradation activities > acyl-CoA thioesterase
Identifier: 5.7.3.5.4
Parent bin: Lipid metabolism > lipid degradation > fatty acid degradation > auxiliary degradation activities
